EMBL GEMs Flexibacter flexilis DSM 6793: Lipids
Organism: Flexibacter flexilis DSM 6793
6 reactions and 5 genes.
The model file names no subsystems; reactions are grouped by the subsystem or pathway that their identifiers have in BiGG, VMH, KEGG or MetaCyc, so a group may be only a fragment of its pathway.

1. Acetyl CoA C acyltransferase  decanoyl CoA, EC 2.3.1.16
   Acetyl-CoA + Decanoyl CoA <-> 3-Oxododecanoyl-CoA + CoA  (cytosol)
   Genes: WP_091510254.1

2. Acetyl CoA C acyltransferase  dodecanoyl CoA
   Acetyl-CoA + Dodecanoyl CoA n C120CoA <-> 3-Oxotetradecanoyl-CoA + CoA  (cytosol)
   Genes: WP_091510254.1

3. Acyl CoA dehydrogenase  2 methylbutnoyl CoA, EC 1.3.99.2
   O2 + 2 2-Methylbutanoyl-CoA -> 2 H2O + 2 Trans-2-Methylbut-2-enoyl-CoA  (cytosol)
   Genes: WP_091507392.1

4. Acyl CoA dehydrogenase  decanoyl CoA, EC 1.1.1, 1.3.99.3
   NAD+ + Decanoyl CoA <-> Trans-Dec-2-enoyl-CoA + H+ + NADH  (cytosol)
   Genes: WP_091509675.1 or WP_091512869.1

5. Acyl CoA dehydrogenase  dodecanoyl CoA
   NAD+ + Dodecanoyl CoA n C120CoA <-> H+ + NADH + Trans Dodec 2 enoyl CoA  (cytosol)
   Genes: WP_091509675.1 or WP_091512869.1

6. 3 hydroxyacyl CoA dehydrogenase
   NAD+ + 3-Hydroxy-2-methylpropanoate -> H+ + NADH + S Methylmalonate semialdehyde  (cytosol)
   Genes: WP_091515945.1